Pathway: Hematopoietic cell lineage - Bos javanicus (banteng)
KEGG pathway bjv04640
Organism: Bos javanicus (banteng) (Eukaryotes > Animals > Mammals > Artiodactyla)
Derived from the reference map by orthology, which does not show that the pathway is active here.
Only part of this genome's gene assignments is listed here.
Class: Organismal Systems > Immune system

Blood-cell development progresses from a hematopoietic stem cell (HSC), which can undergo either self-renewal or differentiation into a multilineage committed progenitor cell: a common lymphoid progenitor (CLP) or a common myeloid progenitor (CMP). A CLP gives rise to the lymphoid lineage of white blood cells or leukocytes-the natural killer (NK) cells and the T and B lymphocytes. A CMP gives rise to the myeloid lineage, which comprises the rest of the leukocytes, the erythrocytes (red blood cells), and the megakaryocytes that produce platelets important in blood clotting. Cells undergoing these differentiation process express a stage- and lineage-specific set of surface markers. Therefore cellular stages are identified by the specific expression patterns of these genes.

Genes:
* DNTT (133239227): DNA nucleotidylexotransferase [K00977; EC 2.7.7.31]
* MME (133248148): neprilysin [K01389; EC 3.4.24.11]
* TNF (133236889): tumor necrosis factor superfamily, member 2 [K03156]
* CD59 (133226948): CD59 antigen [K04008]
* IL1R1 (133256751): interleukin 1 receptor type I [K04386]
* IL1R2 (133256747): interleukin 1 receptor type II [K04387]
* CD14 (133251362): monocyte differentiation antigen CD14 [K04391]
* IL1B (133257086): interleukin 1 beta [K04519]
* IL6R (133240161): interleukin 6 receptor [K05055]
* IL11RA (133252949): interleukin 11 receptor alpha [K05056]
* CSF3R (133244838): granulocyte colony-stimulating factor receptor [K05061]
* CSF2RA (133242190): granulocyte-macrophage colony-stimulating factor receptor alpha [K05066]
* IL5RA (133235201): interleukin 5 receptor alpha [K05067]
* IL2RA (133258985): interleukin 2 receptor alpha [K05068]
* IL4R (133238418): interleukin 4 receptor [K05071]
* IL7R (133233682): interleukin 7 receptor [K05072]
* IL9R (133238002): interleukin 9 receptor [K05073]
* EPOR (133250703): erythropoietin receptor [K05079]
* CSF1R (133251477): macrophage colony-stimulating factor 1 receptor [K05090; EC 2.7.10.1]
* KIT (133249554): proto-oncogene tyrosine-protein kinase Kit [K05091; EC 2.7.10.1]
* FLT3 (133258374): fms-related tyrosine kinase 3 [K05092; EC 2.7.10.1]
* IL6 (133245937): interleukin 6 [K05405]
* IL11 (133231068): interleukin 11 [K05417]
* CSF2 (133251986): granulocyte-macrophage colony-stimulating factor [K05427]
* IL5 (133252083): interleukin 5 [K05428]
* IL7 (133260558): interleukin 7 [K05431]
* EPO (133238700): erythropoietin [K05437]
* CSF1 (133244141): macrophage colony-stimulating factor 1 [K05453]
* FLT3LG (133230935): fms-related tyrosine kinase 3 ligand [K05454]
* KITLG (133247190): KIT ligand [K05461]
* CD44 (133226964): CD44 antigen [K06256]
* GP5 (133244849): platelet glycoprotein V [K06260]
* GP1BA (133231995): platelet glycoprotein Ib alpha chain [K06261]
* GP9 (133235586): platelet glycoprotein IX [K06263]
* 133238827: T-cell surface glycoprotein CD1b-2 isoform X1 [K06448]
* CD2 (133243279): T-cell surface glycoprotein CD2 [K06449]
* 133261815: T-cell surface glycoprotein CD3 delta chain [K06450]
* 133261814: T-cell surface glycoprotein CD3 gamma chain [K06452]
* CD4 (133248231): T-cell surface glycoprotein CD4 [K06454]
* CD8A (133257121): T-cell surface glycoprotein CD8 alpha chain [K06458]
* ITGAM (133238534): integrin alpha M [K06461]
* CD19 (133238436): B-lymphocyte antigen CD19 [K06465]
* ITGA2B (133232547): integrin alpha 2B [K06476]
* ITGA1 (133233602): integrin alpha 1 [K06480]
* ITGA2 (133233601): integrin alpha 2 [K06481]
* ITGA3 (133232238): integrin alpha 3 [K06482]
* ITGA4 (133257651): integrin alpha 4 [K06483]
* ITGA5 (133247262): integrin alpha 5 [K06484]
* ITGA6 (133258554): integrin alpha 6 [K06485]
* ITGB3 (133232606): integrin beta 3 [K06493]
* FCGR1A (133242139): high affinity immunoglobulin gamma Fc receptor I [K06498]
* TFRC (133244408): transferrin receptor [K06503]
* ANPEP (133234193): aminopeptidase N [K11140; EC 3.4.11.2]
